Adenosylcobalamin biosynthesis in Neomoorella glycerini

Class: Cofactor biosynthesis. Proteins placed by automatic annotation (unreviewed entries).

Sub-pathway: cob(II)yrinate a,c-diamide from sirohydrochlorin (anaerobic route)
Step 6 of 10: cobalt-precorrin-5B (C(1))-methyltransferase (EC 2.1.1.195). Genes: cbiD (MGLY_28600, A0A6I5ZTS4)
  Co-precorrin-5B + S-adenosyl-L-methionine = Co-precorrin-6A + S-adenosyl-L-homocysteine [RHEA:26285]
Step 10 of 10: cobyrinate a,c-diamide synthase (glutamine-hydrolyzing) (EC 6.3.5.11). Genes: cbiA_1 (MGLY_00360, A0A6I5ZMC4), cbiA_2 (MGLY_28730, A0A6I5ZUX4)
  cob(II)yrinate + 2 L-glutamine + 2 ATP + 2 H2O = cob(II)yrinate a,c diamide + 2 L-glutamate + 2 ADP + 2 phosphate + 2 H(+) [RHEA:26289]

Sub-pathway: adenosylcobalamin from cob(II)yrinate a,c-diamide
Step 5 of 7: adenosylcobinamide-phosphate guanylyltransferase (EC 2.7.7.62); adenosylcobinamide kinase (EC 2.7.1.156). Genes: cobU (MGLY_28590, A0A6I5ZVV1)
  adenosylcob(III)inamide phosphate + GTP + H(+) = adenosylcob(III)inamide-GDP + diphosphate [RHEA:22712]
  adenosylcob(III)inamide + GTP = adenosylcob(III)inamide phosphate + GDP + H(+) [RHEA:15765]
  adenosylcob(III)inamide + ATP = adenosylcob(III)inamide phosphate + ADP + H(+) [RHEA:15769]
Step 7 of 7: adenosylcobinamide-GDP ribazoletransferase (EC 2.7.8.26). Genes: cobS (MGLY_28750, A0A6I5ZV85)
  alpha-ribazole + adenosylcob(III)inamide-GDP = adenosylcob(III)alamin + GMP + H(+) [RHEA:16049]
  alpha-ribazole 5'-phosphate + adenosylcob(III)inamide-GDP = adenosylcob(III)alamin 5'-phosphate + GMP + H(+) [RHEA:23560]

Not placed at a step:
Member: threonine-phosphate decarboxylase (EC 4.1.1.81). Genes: cobD_2 (MGLY_28770, A0A6I5ZUY9)
  O-phospho-L-threonine + H(+) = (R)-1-aminopropan-2-yl phosphate + CO2 [RHEA:11492]
Other members. Genes: cbiET_1 (MGLY_28610, A0A6I5ZTQ2), cobQ_2 (MGLY_28710, A0A6I5ZTR3), cbiC (MGLY_28700, A0A6I5ZTT6), cbiJ_1 (MGLY_28680, A0A6I5ZU49), cbiET_2 (MGLY_28620, A0A6I5ZU56), cbiJ_2 (MGLY_30100, A0A6I5ZU64), cobD_1 (MGLY_28720, A0A6I5ZU66), cbiN (MGLY_30080, A0A6I5ZUH6), cbiL (MGLY_28630, A0A6I5ZUW5), cbiH (MGLY_28670, A0A6I5ZUX9), cbiF (MGLY_28650, A0A6I5ZV75), cbiM (MGLY_30090, A0A6I5ZW77)
